Riboflavin biosynthesis in Nakamurella alba

Class: Cofactor biosynthesis. Proteins placed by automatic annotation (unreviewed entries).

Sub-pathway: 2-hydroxy-3-oxobutyl phosphate from D-ribulose 5-phosphate
Step 1 of 1: 3,4-dihydroxy-2-butanone-4-phosphate synthase (EC 4.1.99.12). Genes: GIS00_24565 (A0A7K1FWC9)
  D-ribulose 5-phosphate = (2S)-2-hydroxy-3-oxobutyl phosphate + formate + H(+) [RHEA:18457]
Step 1 of 1: 3,4-dihydroxy-2-butanone-4-phosphate synthase (EC 4.1.99.12); GTP cyclohydrolase II (EC 3.5.4.25). Genes: ribB (GIS00_04705, A0A7K1FGK4), ribBA (GIS00_08990, A0A7K1FL24)
  D-ribulose 5-phosphate = (2S)-2-hydroxy-3-oxobutyl phosphate + formate + H(+) [RHEA:18457]
  GTP + 4 H2O = 2,5-diamino-6-hydroxy-4-(5-phosphoribosylamino)-pyrimidine + formate + 2 phosphate + 3 H(+) [RHEA:23704]

Sub-pathway: 5-amino-6-(D-ribitylamino)uracil from GTP
Step 2 of 4: diaminohydroxyphosphoribosylaminopyrimidine deaminase (EC 3.5.4.26); 5-amino-6-(5-phosphoribosylamino)uracil reductase (EC 1.1.1.193). Genes: ribD (GIS00_24815, A0A7K1FSV5)
  2,5-diamino-6-hydroxy-4-(5-phosphoribosylamino)-pyrimidine + H2O + H(+) = 5-amino-6-(5-phospho-D-ribosylamino)uracil + NH4(+) [RHEA:21868]
  5-amino-6-(5-phospho-D-ribitylamino)uracil + NADP(+) = 5-amino-6-(5-phospho-D-ribosylamino)uracil + NADPH + H(+) [RHEA:17845]

Sub-pathway: riboflavin from 2-hydroxy-3-oxobutyl phosphate and 5-amino-6-(D-ribitylamino)uracil
Step 1 of 2: 6,7-dimethyl-8-ribityllumazine synthase (EC 2.5.1.78). Genes: ribH (GIS00_08985, A0A7K1FJ00)
  (2S)-2-hydroxy-3-oxobutyl phosphate + 5-amino-6-(D-ribitylamino)uracil = 6,7-dimethyl-8-(1-D-ribityl)lumazine + phosphate + 2 H2O + H(+) [RHEA:26152]

Not placed at a step:
Other members. Genes: GIS00_03620 (A0A7K1FJI8)
